pyruvate fermentation to (S)-lactate

Organism: Trifolium pratense
Source: RedcloverCyc enzyme list, placed on PMN pathways by enzyme name (computationally predicted pathway/genome database)

Steps:
1. pyruvate + NADH + H+ <=> (S)-lactate + NAD+ (EC 1.1.1.27; L-LACTATE-DEHYDROGENASE-RXN)
   enzyme: L-lactate dehydrogenase, encoded by TP57577_TGAC_V2_GENE37704, TP57577_TGAC_V2_GENE25882, TP57577_TGAC_V2_GENE29019
   enzyme: lactate dehydrogenase, encoded by TP57577_TGAC_V2_GENE14418, TP57577_TGAC_V2_GENE14400

Genes (5): TP57577_TGAC_V2_GENE37704, TP57577_TGAC_V2_GENE25882, TP57577_TGAC_V2_GENE14418, TP57577_TGAC_V2_GENE29019, TP57577_TGAC_V2_GENE14400

Identifier: PWY-5481
Synonyms: pyruvic acid fermentation to L-lactic acid
Pathway class: Pyruvate Fermentation to Lactate
Evidence in the reference record: computational

Summary (from the reference record of this pathway):
Pyruvate, the final product of glycolysis, is often converted to lactate in the absence of oxygen. The reaction helps the organism alleviate excess of reducing power in the form of NADH. The enzyme catalyzing this reaction, lactate dehydrogenase, is found in most organisms, including both prokaryotes and eukaryotes. Although there is evidence for protein with similarity to lactate dehydrogenase in Arabidopsis, the biochemical activity and biological importance of this enzyme has not been characterized in this species. But, there is evidence that lactose dehydrogenase transcripts are up-regulated in other plant species, such as tomato, under anoxic conditions. An accompanying rise in lactate dehydrogenase activity occurs under these conditions [PMID 9426593]. pyruvate, the final product of glycolysis, is often converted to lactate in the absence of oxygen. The reaction helps the organism alleviate excess of reducing power in the form of NADH. The enzyme catalyzing this reaction, lactate dehydrogenase, is found in most organisms, including both prokaryotes and eukaryotes.
